Glycerolipid metabolism in unclassified Ruminococcaceae (metagenomic species pangenome msp_0914)
Subsystem of Gut microbiome atlas model msp_0914, a genome-scale metabolic model of unclassified Ruminococcaceae (metagenomic species pangenome msp_0914). It holds 10 reactions.
The model file names no subsystems; reactions are grouped by the subsystem or pathway that their identifiers have in BiGG, VMH, KEGG or MetaCyc, so a group may be only a fragment of its pathway.

1. Glycerol:NAD+ oxidoreductase (rxn00762), EC 1.1.1.6
   NADH + H+ + Glycerone => NAD + Glycerol  (cytosol)

2. Glycerol:NAD+ oxidoreductase (rxn00763), EC 1.1.1.1, 1.1.1.2, 1.1.1.21, 1.1.1.72
   NADH + H+ + D-Glyceraldehyde => NAD + Glycerol  (cytosol)

3. Glycerol:NADP+ 2-oxidoreductase (rxn00764), EC 1.1.1.156
   NADPH + H+ + Glycerone => NADP + Glycerol  (cytosol)

4. Glycerol:NADP+ oxidoreductase (rxn00765), EC 1.1.1.1, 1.1.1.2, 1.1.1.21, 1.1.1.72
   NADPH + H+ + D-Glyceraldehyde => NADP + Glycerol  (cytosol)

5. acyl-CoA:sn-glycerol-3-phosphate 1-O-acyltransferase (rxn05901), EC 2.3.1.15
   Glycerol-3-phosphate + Acyl-CoA => CoA + 1-Acyl-sn-glycerol 3-phosphate  (cytosol)

6. 1-acylglycerol-3-phosphate O-acyltransferase (rxn06140), EC 2.3.1.51
   1-Acyl-sn-glycerol 3-phosphate + Acyl-CoA => CoA + 1,2-diacyl-sn-glycerol 3-phosphate  (cytosol)

7. ATP:1,2-diacylglycerol 3-phosphotransferase (rxn06139), EC 2.7.1.107
   ATP + 1,2-Diacyl-sn-glycerol => ADP + 1,2-diacyl-sn-glycerol 3-phosphate  (cytosol)

8. UDPglucose:1,2-diacylglycerol 3-D-glucosyltransferase (rxn06219), EC 2.4.1.157
   UDP-glucose + 1,2-Diacyl-sn-glycerol <=> UDP + Glcbeta1->3acyl2Gro  (cytosol)

9. Diglucosyl diacylglycerol synthase (rxn06671), EC 2.4.1.-
   UDP-glucose + Glcbeta1->3acyl2Gro <=> UDP + Diglucosyl-diacylglycerol  (cytosol)

10. Digalactosyl-diacylglycerol galactohydrolase (rxn11609), EC 3.2.1.22
   H2O + DGDG => Galactose + MGDG  (cytosol)